# One carbon pool by folate - Methanofervidicoccus sp. A16
KEGG pathway metf00670
Organism: Methanofervidicoccus sp. A16 (Prokaryotes > Archaea > Methanobacteriota > Methanofervidicoccus)
Projected from a reference pathway through KEGG orthologs, so not all of it need apply to this organism.
Class: Metabolism > Metabolism of cofactors and vitamins

Reactions:
  L-Methionine => S-Adenosyl-L-methionine. Orthophosphate + Diphosphate + S-Adenosyl-L-methionine <=> ATP + L-Methionine + H2O (R00177, EC 2.5.1.6). Catalysed by S-adenosylmethionine synthetase: CFE53_00025.
  5,10-Methylenetetrahydrofolate <=> Dihydrofolate. dUMP + 5,10-Methylenetetrahydrofolate <=> Dihydrofolate + dTMP (R02101, EC 2.1.1.45). Catalysed by thymidylate synthase: CFE53_05905.
